One subsystem of EMBL GEMs Pedobacter suwonensis DSM 18130, a genome-scale metabolic model of Pedobacter suwonensis DSM 18130: 98 reactions and 87 genes.
The model file names no subsystems; reactions are grouped by the subsystem or pathway that their identifiers have in BiGG, VMH, KEGG or MetaCyc, so a group may be only a fragment of its pathway.

1. 2-dehydro-D-gluconate reductase (NADH)
   H+ + NADH + 2-Dehydro-D-gluconate => D-Gluconate + NAD+  (cytosol)
   Genes: WP_090984122.1

2. 5-dehydro-D-gluconate reductase, EC 1.1.1.69
   5-Dehydro-D-gluconate + H+ + NADPH <=> D-Gluconate + NADP+  (cytosol)
   Genes: WP_090980026.1

3. Gluconokinase, EC 2.7.1.12
   ATP + D-Gluconate => 6-Phospho-D-gluconate + ADP + H+  (cytosol)
   Genes: WP_090986562.1

4. 2-dehydro-D-gluconate reductase (NADPH), EC 1.1.1.215
   H+ + NADPH + 2-Dehydro-D-gluconate => D-Gluconate + NADP+  (cytosol)
   Genes: WP_090984122.1

5. Arabinose-5-phosphate isomerase, EC 5.3.1.13
   D-Ribulose 5-phosphate <=> D-Arabinose 5-phosphate  (cytosol)
   Genes: WP_090979077.1

6. Alpha-amylase
   1,4-alpha-D-glucan => Maltohexaose  (cytosol)
   Genes: WP_090985500.1

7. Amylomaltase (maltohexaose), EC 2.4.1.25
   Maltose + Maltohexaose => D-Glucose + Maltoheptaose  (cytosol)
   Genes: WP_090984798.1

8. Xylose isomerase, EC 5.3.1.5
   D-Glucose <=> D-Fructose  (cytosol)
   Genes: WP_090981416.1

9. Hexokinase (D-fructose:ATP), EC 2.7.1.4
   ATP + D-Fructose => ADP + D-Fructose 6-phosphate + H+  (cytosol)
   Genes: WP_090979022.1 or WP_090981472.1 or WP_090983202.1 or WP_090986319.1

10. Mannose-6-phosphate isomerase, EC 5.3.1.8
   D-Mannose 6-phosphate <=> D-Fructose 6-phosphate  (cytosol)
   Genes: DV942_RS07655 or DV942_RS03045 or WP_090988109.1

11. Maltodextrin glucosidase (maltoheptaose), EC 3.2.1.20
   H2O + Maltoheptaose => D-Glucose + Maltohexaose  (cytosol)
   Genes: WP_090982533.1 or WP_090986313.1

12. Maltodextrin glucosidase (maltohexaose), EC 3.2.1.20
   H2O + Maltohexaose => D-Glucose + Maltopentaose  (cytosol)
   Genes: WP_090982533.1 or WP_090986313.1

13. Amylomaltase (maltopentaose), EC 2.4.1.25
   Maltose + Maltopentaose => D-Glucose + Maltohexaose  (cytosol)
   Genes: WP_090984798.1

14. Maltooligosyltrehalose synthase (maltohexaose)
   Maltohexaose => Maltotetraosyltrehalose  (cytosol)

15. Maltooligosyltrehalose trehalohydrolase (maltotetraosyltrehalose)
   H2O + Maltotetraosyltrehalose => Maltotetraose + Trehalose  (cytosol)
   Genes: WP_090984801.1

16. Amylomaltase (maltotetraose), EC 2.4.1.25
   Maltose + Maltotetraose => D-Glucose + Maltopentaose  (cytosol)
   Genes: WP_090984798.1

17. Maltodextrin glucosidase (maltopentaose), EC 3.2.1.74
   H2O + Maltopentaose => D-Glucose + Maltotetraose  (cytosol)
   Genes: WP_090982533.1 or WP_090986313.1

18. Maltodextrin glucosidase (maltotetraose)
   H2O + Maltotetraose => D-Glucose + Maltotriose  (cytosol)
   Genes: WP_090982533.1 or WP_090986313.1 or WP_090986529.1

19. Amylomaltase (maltotriose), EC 2.4.1.25
   Maltose + Maltotriose => D-Glucose + Maltotetraose  (cytosol)
   Genes: WP_090984798.1

20. Maltooligosyltrehalose synthase (maltotetraose)
   Maltotetraose => Maltosyltrehalose  (cytosol)

21. Maltooligosyltrehalose trehalohydrolase (maltosyltrehalose)
   H2O + Maltosyltrehalose => Maltose + Trehalose  (cytosol)
   Genes: WP_090984801.1

22. Alpha,alpha-trehalase, EC 3.2.1.28
   H2O + Trehalose => 2 D-Glucose  (cytosol)
   Genes: WP_090986322.1

23. Maltodextrin glucosidase (maltotriose), EC 3.2.1.20
   H2O + Maltotriose => D-Glucose + Maltose  (cytosol)
   Genes: WP_090982533.1 or WP_090986313.1 or WP_090986529.1

24. Maltooligosyltrehalose synthase (maltopentaose)
   Maltopentaose => Maltotriosyltrehalose  (cytosol)

25. Maltooligosyltrehalose trehalohydrolase (maltotriosyltrehalose)
   H2O + Maltotriosyltrehalose => Maltotriose + Trehalose  (cytosol)
   Genes: WP_090984801.1

26. Maltooligosyltrehalose synthase (maltoheptaose)
   Maltoheptaose => Maltopentaosyltrehalose  (cytosol)

27. Maltooligosyltrehalose trehalohydrolase (maltopentaosyltrehalose)
   H2O + Maltopentaosyltrehalose => Maltopentaose + Trehalose  (cytosol)
   Genes: WP_090984801.1

28. N-acetylmuramate 6-phosphate hydrolase, EC 4.2.1.126
   N-acetylmuramate 6-phosphate + H2O => N-Acetyl-D-glucosamine 6-phosphate + D-Lactate  (cytosol)
   Genes: WP_090984445.1

29. N-acetylglucosamine-6-phosphate deacetylase, EC 3.5.1.25
   N-Acetyl-D-glucosamine 6-phosphate + H2O => Acetate + D-Glucosamine 6-phosphate  (cytosol)
   Genes: WP_090982960.1

30. Glucosamine-6-phosphate deaminase, EC 3.5.99.6
   D-Glucosamine 6-phosphate + H2O => D-Fructose 6-phosphate + Ammonium  (cytosol)
   Genes: nagB

31. Aldehyde dehydrogenase (acetaldehyde, NAD), EC 1.2.1.5
   Acetaldehyde + H2O + NAD+ => Acetate + 2 H+ + NADH  (cytosol)
   Genes: WP_090981002.1 or WP_090981013.1 or WP_090983390.1 or WP_090985280.1

32. Aldehyde dehydrogenase (acetaldehyde, NADP), EC 1.2.1.5
   Acetaldehyde + H2O + NADP+ => Acetate + 2 H+ + NADPH  (cytosol)
   Genes: WP_090985280.1

33. Aldehyde dehydrogenase (propanal, NADP)
   H2O + NADP+ + Propanal => 2 H+ + NADPH + Propionate (n-C3:0)  (cytosol)
   Genes: WP_090985280.1

34. Acetate-CoA ligase (ADP-forming), EC 6.2.1.13
   ATP + CoA + Propionate (n-C3:0) => ADP + Phosphate + Propanoyl-CoA  (cytosol)
   Genes: WP_090983892.1

35. 2-methylcitrate synthase, EC 2.3.3.5
   H2O + Oxaloacetate + Propanoyl-CoA => 2-Methylcitrate + CoA + H+  (cytosol)

36. 2-methylcitrate dehydratase, EC 4.2.1.79
   2-Methylcitrate => Cis-2-Methylaconitate + H2O  (cytosol)

37. 2-methylisocitrate dehydratase, EC 4.2.1.99
   Cis-2-Methylaconitate + H2O <=> Methylisocitrate  (cytosol)
   Genes: WP_090983914.1

38. Methylisocitrate lyase, EC 4.1.3.30
   Methylisocitrate <=> Pyruvate + Succinate  (cytosol)

39. Pyruvate synthase
   2-Oxobutanoate + CoA + Ferredoxin (oxidized form 4:2) <=> CO2 + H+ + Propanoyl-CoA + Ferredoxin (reduced form 4:2)  (cytosol)

40. Butyraldehyde:ferredoxin oxidoreductase
   Butanal + H2O + Ferredoxin (oxidized form 4:2) <=> Butyrate (n-C4:0) + 3 H+ + Ferredoxin (reduced form 4:2)  (cytosol)

41. Phosphate acetyltransferase, EC 2.3.1.8
   Phosphate + Propanoyl-CoA => CoA + Propanoyl phosphate  (cytosol)
   Genes: WP_090979707.1

42. Propionate kinase, EC 2.7.2.15
   ADP + Propanoyl phosphate <=> ATP + Propionate (n-C3:0)  (cytosol)
   Genes: WP_090979709.1

43. Aldehyde dehydrogenase (butanal, NAD)
   Butanal + H2O + NAD+ => Butyrate (n-C4:0) + 2 H+ + NADH  (cytosol)
   Genes: WP_090983390.1

44. Altronate hydrolase, EC 4.2.1.7
   D-Altronate => 2-Dehydro-3-deoxy-D-gluconate + H2O  (cytosol)
   Genes: WP_090980188.1 or WP_090981017.1

45. 2-dehydro-3-deoxygluconokinase, EC 2.7.1.45
   2-Dehydro-3-deoxy-D-gluconate + ATP => 2-Dehydro-3-deoxy-D-gluconate 6-phosphate + ADP + H+  (cytosol)
   Genes: WP_090981015.1

46. L-fucose isomerase, EC 5.3.1.3
   D Arabinose <=> D-Ribulose  (cytosol)
   Genes: WP_090979402.1

47. L-arabinose isomerase, EC 5.3.1.4
   L-Arabinose <=> L-Ribulose  (cytosol)
   Genes: WP_090979284.1

48. L-ribulokinase (L-ribulose), EC 2.7.1.16
   ATP + L-Ribulose => ADP + H+ + L-Ribulose 5-phosphate  (cytosol)
   Genes: WP_090979280.1

49. L-ribulose-phosphate 4-epimerase, EC 5.1.3.4
   L-Ribulose 5-phosphate <=> D-Xylulose 5-phosphate  (cytosol)
   Genes: WP_090979282.1

50. Arginine deiminase, EC 3.5.3.6
   L-Arginine + H2O => L-Citrulline + Ammonium  (cytosol)
   Genes: WP_090987020.1

51. 3,5-cyclic-nucleotide phosphodiesterase
   H2O + Cyclic diguanosine monophosphate => H+ + 5-Phosphoguanylyl(3->5)guanosine  (cytosol)
   Genes: WP_090980108.1 or WP_090981051.1 or WP_090981782.1 or rny or WP_090984468.1 or WP_090985029.1 or WP_090987726.1

52. Beta-fructofuranosidase, EC 3.2.1.26
   H2O + Sucrose 6-phosphate => D-Fructose + D-Glucose 6-phosphate  (cytosol)

53. Phosphoglucomutase, EC 5.4.2.5
   D-Glucose 1-phosphate <=> D-Glucose 6-phosphate  (cytosol)
   Genes: WP_090980061.1 or WP_090983064.1 or gpmI

54. Alpha,alpha-trehalose-phosphate synthase (UDP-forming), EC 2.4.1.15
   D-Glucose 6-phosphate + UDPglucose => H+ + Alpha,alpha'-Trehalose 6-phosphate + UDP  (cytosol)

55. Trehalose-6-phosphate hydrolase, EC 3.2.1.93
   H2O + Alpha,alpha'-Trehalose 6-phosphate => D-Glucose 6-phosphate + D-Glucose  (cytosol)
   Genes: WP_090986313.1 or WP_090986489.1

56. Formyl-CoA Transferase, EC 2.8.3.16
   Formyl-CoA + Oxalate <=> Formate + Oxalyl-CoA  (cytosol)
   Genes: WP_090979304.1

57. D-galactose 1-phosphatase, EC 3.1.3.94
   Alpha-D-Galactose 1-phosphate + H2O => D-Galactose + Phosphate  (periplasm)
   Genes: DV942_RS04950

58. Galactarate dehydratase, EC 4.2.1.42
   D-Galactarate => 5-Dehydro-4-deoxy-D-glucarate + H2O  (cytosol)
   Genes: WP_090981017.1

59. 5-dehydro-4-deoxyglucarate aldolase, EC 4.1.2.20
   5-Dehydro-4-deoxy-D-glucarate => 2-Hydroxy-3-oxopropanoate + Pyruvate  (cytosol)

60. Hydroxypyruvate isomerase, EC 5.3.1.22
   Hydroxypyruvate <=> 2-Hydroxy-3-oxopropanoate  (cytosol)
   Genes: WP_090981843.1

61. Tartronate semialdehyde reductase, EC 1.1.1.60
   2-Hydroxy-3-oxopropanoate + H+ + NADH <=> (R)-Glycerate + NAD+  (cytosol)
   Genes: WP_090981794.1

62. A-galactosidase (melibiose), EC 3.2.1.22
   H2O + Melibiose => D-Galactose + D-Glucose  (cytosol)
   Genes: WP_090979991.1 or WP_090982533.1

63. Galactokinase, EC 2.7.1.6
   ATP + D-Galactose <=> ADP + Alpha-D-Galactose 1-phosphate + H+  (cytosol)
   Genes: WP_090978913.1 or WP_090987647.1

64. UDPglucose--hexose-1-phosphate uridylyltransferase, EC 2.7.7.12
   Alpha-D-Galactose 1-phosphate + UDPglucose <=> D-Glucose 1-phosphate + UDPgalactose  (cytosol)
   Genes: DV942_RS22725

65. UDPglucose 4-epimerase, EC 5.1.3.2
   UDPglucose <=> UDPgalactose  (cytosol)
   Genes: WP_090980922.1 or WP_090981402.1 or WP_090986556.1 or WP_090988117.1

66. Glycerol kinase, EC 2.7.1.30
   ATP + Glycerol => ADP + Glycerol 3-phosphate + H+  (cytosol)
   Genes: WP_090979530.1

67. Glycerol-3-phosphate dehydrogenase (NADP), EC 1.1.1.94
   Glycerol 3-phosphate + NADP+ <=> Dihydroxyacetone phosphate + H+ + NADPH  (cytosol)
   Genes: WP_090984216.1

68. Alkaline phosphatase, EC 3.1.3.2
   Dihydroxyacetone phosphate + H2O => Dihydroxyacetone + Phosphate  (cytosol)
   Genes: WP_090982385.1

69. Rhamnulose-1-phosphate aldolase, EC 4.1.2.19
   L-Rhamnulose 1-phosphate <=> Dihydroxyacetone phosphate + L-Lactaldehyde  (cytosol)
   Genes: WP_090982684.1

70. Tagatose-bisphosphate aldolase, EC 4.1.2.40
   D-Tagatose 1,6-biphosphate <=> Dihydroxyacetone phosphate + Glyceraldehyde 3-phosphate  (cytosol)

71. Lactaldehyde dehydrogenase, EC 1.2.1.22
   H2O + L-Lactaldehyde + NAD+ => 2 H+ + L-Lactate + NADH  (cytosol)
   Genes: WP_090983390.1 or WP_090985280.1

72. Lacaldehyde reductase (S-propane-1,2-diol forming), EC 1.1.1.77
   H+ + L-Lactaldehyde + NADH <=> (S)-Propane-1,2-diol + NAD+  (cytosol)
   Genes: WP_090983390.1

73. Glucuronate isomerase (D-glucuronate), EC 5.3.1.12
   D-Glucuronate <=> D-Fructuronate  (cytosol)
   Genes: WP_090981016.1

74. Mannonate oxidoreductase, EC 1.1.1.57
   D-Mannonate + NAD+ <=> D-Fructuronate + H+ + NADH  (cytosol)

75. Glucuronate isomerase (D-galacturonate), EC 5.3.1.12
   D-Galacturonate <=> D-Tagaturonate  (cytosol)
   Genes: WP_090981016.1

76. Tagaturonate reductase, EC 1.1.1.58
   D-Altronate + NAD+ <=> H+ + NADH + D-Tagaturonate  (cytosol)
   Genes: WP_090981018.1

77. Hexokinase (D-mannose:ATP), EC 2.7.1.7
   ATP + D-Mannose => ADP + H+ + D-Mannose 6-phosphate  (cytosol)
   Genes: WP_090981472.1

78. Phosphomannomutase, EC 5.4.2.8
   D-Mannose 1-phosphate <=> D-Mannose 6-phosphate  (cytosol)
   Genes: WP_090978969.1 or WP_090987541.1

79. Hydroxypyruvate reductase (NADH), EC 1.1.1.81
   H+ + Hydroxypyruvate + NADH => (R)-Glycerate + NAD+  (cytosol)
   Genes: WP_090979980.1 or WP_090984122.1

80. Hydroxypyruvate reductase (NADPH), EC 1.1.1.81
   H+ + Hydroxypyruvate + NADPH => (R)-Glycerate + NADP+  (cytosol)
   Genes: WP_090984122.1

81. Ketoinositol reductase
   Myo-Inositol + NADP+ <=> H+ + NADPH + 2-Inosose  (cytosol)
   Genes: WP_090985176.1 or WP_090985910.1

82. B-galactosidase, EC 3.2.1.23
   H2O + Lactose => D-Galactose + D-Glucose  (cytosol)
   Genes: WP_090979330.1 or WP_090979360.1 or WP_090980390.1 or WP_090980398.1 or WP_090981635.1 or WP_090986158.1

83. B-galactosidase, EC 3.2.1.23
   H2O + Lactose => D-Galactose + D-Glucose  (periplasm)
   Genes: WP_090986158.1

84. Lyxose isomerase, EC 5.3.1.-
   L-Lyxose => L-Xylulose  (cytosol)

85. L-xylulokinase, EC 2.7.1.53
   ATP + L-Xylulose => ADP + H+ + L-Xylulose 5-phosphate  (cytosol)
   Genes: WP_090979280.1

86. L-xylulose 5-phosphate 3-epimerase, EC 5.1.3.22
   L-Xylulose 5-phosphate => L-Ribulose 5-phosphate  (cytosol)
   Genes: WP_090979282.1

87. Methylmalonyl-CoA mutase, EC 5.4.99.2
   Succinyl-CoA => (R)-Methylmalonyl-CoA  (cytosol)
   Genes: WP_090978830.1 or (WP_090981055.1 and WP_090986548.1)

88. Methylmalonyl-CoA epimerase, EC 5.1.99.1
   (R)-Methylmalonyl-CoA <=> (S)-Methylmalonyl-CoA  (cytosol)
   Genes: WP_090987433.1

89. Methylmalonyl-CoA decarboxylase, EC 4.1.1.9
   H+ + (S)-Methylmalonyl-CoA => CO2 + Propanoyl-CoA  (cytosol)

90. D-mannonate hydrolyase, EC 4.2.1.8
   D-Mannonate => 2-Dehydro-3-deoxy-D-gluconate + H2O  (cytosol)
   Genes: WP_090980024.1

91. Phosphofructokinase, EC 2.7.1.56
   ATP + D-Tagatose 6-phosphate => ADP + H+ + D-Tagatose 1,6-biphosphate  (cytosol)
   Genes: WP_090981448.1 or pfkA

92. Phosphoglycolate phosphatase, EC 3.1.3.18
   2-Phosphoglycolate + H2O => Glycolate + Phosphate  (cytosol)
   Genes: WP_090983064.1

93. L-rhamnose isomerase, EC 5.3.1.14
   L-Rhamnose <=> L-Rhamnulose  (cytosol)
   Genes: WP_090982682.1

94. Rhamnulokinase, EC 2.7.1.5
   ATP + L-Rhamnulose => ADP + H+ + L-Rhamnulose 1-phosphate  (cytosol)
   Genes: WP_090982684.1

95. Sucrose hydrolyzing enzyme, EC 3.2.1.48
   H2O + Sucrose => D-Fructose + D-Glucose  (cytosol)
   Genes: WP_090986313.1

96. Alpha,alpha-trehalase (periplasm), EC 3.2.1.28
   H2O + Trehalose => 2 D-Glucose  (periplasm)
   Genes: WP_090986322.1

97. Xylose isomerase, EC 5.3.1.5
   D-Xylose <=> D-Xylulose  (cytosol)
   Genes: WP_090981416.1

98. Xylulokinase, EC 2.7.1.17
   ATP + D-Xylulose => ADP + H+ + D-Xylulose 5-phosphate  (cytosol)
   Genes: WP_090979280.1 or WP_090980980.1 or WP_090982684.1

Subsystem: Alternate Carbon Metabolism